2725477.13 (emmamglass/ProbioticsAndWomensHealth): Metabolism of xenobiotics by cytochrome P450
Organism: Pseudomonas tohonis
20 reactions and 34 genes.
The model file names no subsystems; reactions are grouped by the subsystem or pathway that their identifiers have in BiGG, VMH, KEGG or MetaCyc, so a group may be only a fragment of its pathway.
Gene identifiers with a prefix, such as reh:H16_B0522, appear to be sequence matches in KEGG and can belong to other species.

reaction | equation | compartment | EC | gene rule | PMID
glutathione-S-transferase | GSH + 2,3-Epoxyaflatoxin B1 ⇌ Aflatoxin B1exo-8,9-epoxide-GSH | cytosol | 2.5.1.18 | reh:H16_B0522 or pre:PCA10_41180 or pmk:MDS_2979 or sjp:SJA_C1-19860 or rei:IE4771_CH02449 or pre:PCA10_10880 or hoh:Hoch_1299 or sok:D0B54_16535 or mme:Marme_2978 or avn:Avin_22380 or calt:Cal6303_0328 or reh:H16_A1535 or pset:THL1_2329 or bbt:BBta_6889 or thi:THI_2919 or hsi:BOX17_13615 or pset:THL1_3702 or rbd:ALSL_1589 or ppuu:PputUW4_05278 or mfla:GO485_18825 or paed:G5B38_10000 or pcq:PcP3B5_18910 or pset:THL1_4519 | -
1,1-Dichloroethylene-Epoxide:Glutathione S-(Chloroepoxyethyl)Transferase [2-(S-Glutathionyl)Acetyl-Chloride-Forming] | 2,2-Dichlorooxirane + GSH ⇌ 2-(S-Glutathionyl)acetyl chloride + Cl- + H+ | cytosol | 2.5.1.18 | reh:H16_B0522 or pre:PCA10_41180 or pmk:MDS_2979 or sjp:SJA_C1-19860 or rei:IE4771_CH02449 or pre:PCA10_10880 or hoh:Hoch_1299 or sok:D0B54_16535 or mme:Marme_2978 or avn:Avin_22380 or calt:Cal6303_0328 or reh:H16_A1535 or pset:THL1_2329 or bbt:BBta_6889 or thi:THI_2919 or hsi:BOX17_13615 or pset:THL1_3702 or rbd:ALSL_1589 or ppuu:PputUW4_05278 or mfla:GO485_18825 or paed:G5B38_10000 or pcq:PcP3B5_18910 or pset:THL1_4519 | -
Trichloroethene:Glutathione S-(1,2-Dichlorovinyl)Transferase | TCE + GSH ⇌ DCVG + H+ + Cl- | cytosol | 2.5.1.18 | reh:H16_B0522 or pre:PCA10_41180 or pmk:MDS_2979 or sjp:SJA_C1-19860 or rei:IE4771_CH02449 or pre:PCA10_10880 or hoh:Hoch_1299 or sok:D0B54_16535 or mme:Marme_2978 or avn:Avin_22380 or calt:Cal6303_0328 or reh:H16_A1535 or pset:THL1_2329 or bbt:BBta_6889 or thi:THI_2919 or hsi:BOX17_13615 or pset:THL1_3702 or rbd:ALSL_1589 or ppuu:PputUW4_05278 or mfla:GO485_18825 or paed:G5B38_10000 or pcq:PcP3B5_18910 or pset:THL1_4519 | -
2-(S-Glutathionyl)Acetyl-Chloride:Glutathione 2-(S-Glutathionyl)Acetyltransferase | GSH + 2-(S-Glutathionyl)acetyl chloride ⇌ 2-(S-Glutathionyl)acetyl glutathione + H+ + Cl- | cytosol | 2.5.1.18 | reh:H16_B0522 or pre:PCA10_41180 or pmk:MDS_2979 or sjp:SJA_C1-19860 or rei:IE4771_CH02449 or pre:PCA10_10880 or hoh:Hoch_1299 or sok:D0B54_16535 or mme:Marme_2978 or avn:Avin_22380 or calt:Cal6303_0328 or reh:H16_A1535 or pset:THL1_2329 or bbt:BBta_6889 or thi:THI_2919 or hsi:BOX17_13615 or pset:THL1_3702 or rbd:ALSL_1589 or ppuu:PputUW4_05278 or mfla:GO485_18825 or paed:G5B38_10000 or pcq:PcP3B5_18910 or pset:THL1_4519 | -
Chloroacetyl-Chloride:Glutathione S-Chloroacetyltransferase | Chloroacetyl chloride + GSH ⇌ S-(2-Chloroacetyl)glutathione + H+ + Cl- | cytosol | 2.5.1.18 | reh:H16_B0522 or pre:PCA10_41180 or pmk:MDS_2979 or sjp:SJA_C1-19860 or rei:IE4771_CH02449 or pre:PCA10_10880 or hoh:Hoch_1299 or sok:D0B54_16535 or mme:Marme_2978 or avn:Avin_22380 or calt:Cal6303_0328 or reh:H16_A1535 or pset:THL1_2329 or bbt:BBta_6889 or thi:THI_2919 or hsi:BOX17_13615 or pset:THL1_3702 or rbd:ALSL_1589 or ppuu:PputUW4_05278 or mfla:GO485_18825 or paed:G5B38_10000 or pcq:PcP3B5_18910 or pset:THL1_4519 | -
1-Nitro-5-Hydroxy-6-Glutathionyl-5,6-Dihydronaphthalene Glutathione-Lyase (Epoxide-Forming) | 1-Nitronaphthalene-5,6-oxide + GSH ⇌ 1-Nitro-5-hydroxy-6-glutathionyl-5,6-dihydronaphthalene | cytosol | 2.5.1.18 | reh:H16_B0522 or pre:PCA10_41180 or pmk:MDS_2979 or sjp:SJA_C1-19860 or rei:IE4771_CH02449 or pre:PCA10_10880 or hoh:Hoch_1299 or sok:D0B54_16535 or mme:Marme_2978 or avn:Avin_22380 or calt:Cal6303_0328 or reh:H16_A1535 or pset:THL1_2329 or bbt:BBta_6889 or thi:THI_2919 or hsi:BOX17_13615 or pset:THL1_3702 or rbd:ALSL_1589 or ppuu:PputUW4_05278 or mfla:GO485_18825 or paed:G5B38_10000 or pcq:PcP3B5_18910 or pset:THL1_4519 | -
1-Nitro-7-Hydroxy-8-Glutathionyl-7,8-Dihydronaphthalene Glutathione-Lyase (Epoxide-Forming) | 1-Nitronaphthalene-7,8-oxide + GSH ⇌ 1-Nitro-7-hydroxy-8-glutathionyl-7,8-dihydronaphthalene | cytosol | 2.5.1.18 | reh:H16_B0522 or pre:PCA10_41180 or pmk:MDS_2979 or sjp:SJA_C1-19860 or rei:IE4771_CH02449 or pre:PCA10_10880 or hoh:Hoch_1299 or sok:D0B54_16535 or mme:Marme_2978 or avn:Avin_22380 or calt:Cal6303_0328 or reh:H16_A1535 or pset:THL1_2329 or bbt:BBta_6889 or thi:THI_2919 or hsi:BOX17_13615 or pset:THL1_3702 or rbd:ALSL_1589 or ppuu:PputUW4_05278 or mfla:GO485_18825 or paed:G5B38_10000 or pcq:PcP3B5_18910 or pset:THL1_4519 | -
2,3-Dihydro-2-S-Glutathionyl-3-Hydroxy Bromobenzene Glutathione-Lyase (Epoxide-Forming) | Bromobenzene-2,3-oxide + GSH ⇌ 2,3-Dihydro-2-S-glutathionyl-3-hydroxy bromobenzene | cytosol | 2.5.1.18 | reh:H16_B0522 or pre:PCA10_41180 or pmk:MDS_2979 or sjp:SJA_C1-19860 or rei:IE4771_CH02449 or pre:PCA10_10880 or hoh:Hoch_1299 or sok:D0B54_16535 or mme:Marme_2978 or avn:Avin_22380 or calt:Cal6303_0328 or reh:H16_A1535 or pset:THL1_2329 or bbt:BBta_6889 or thi:THI_2919 or hsi:BOX17_13615 or pset:THL1_3702 or rbd:ALSL_1589 or ppuu:PputUW4_05278 or mfla:GO485_18825 or paed:G5B38_10000 or pcq:PcP3B5_18910 or pset:THL1_4519 | -
7,8-dihydro-7-hydroxy-8-S-glutathionyl-benzo[a]pyrene hydrolase | Benzo[a]pyrene-cis-7,8-dihydrodiol + GSH ⇌ 7,8-Dihydro-7-hydroxy-8-S-glutathionyl-benzo[a]pyrene + H2O | cytosol | 2.5.1.18 | reh:H16_B0522 or pre:PCA10_41180 or pmk:MDS_2979 or sjp:SJA_C1-19860 or rei:IE4771_CH02449 or pre:PCA10_10880 or hoh:Hoch_1299 or sok:D0B54_16535 or mme:Marme_2978 or avn:Avin_22380 or calt:Cal6303_0328 or reh:H16_A1535 or pset:THL1_2329 or bbt:BBta_6889 or thi:THI_2919 or hsi:BOX17_13615 or pset:THL1_3702 or rbd:ALSL_1589 or ppuu:PputUW4_05278 or mfla:GO485_18825 or paed:G5B38_10000 or pcq:PcP3B5_18910 or pset:THL1_4519 | -
(1S)-Hydroxy-(2S)-Glutathionyl-1,2-Dihydronaphthalene Glutathione-Lyase (Epoxide-Forming) | (1S,2R)-Naphthalene epoxide + GSH ⇌ (1S)-Hydroxy-(2S)-glutathionyl-1,2-dihydronaphthalene | cytosol | 2.5.1.18 | reh:H16_B0522 or pre:PCA10_41180 or pmk:MDS_2979 or sjp:SJA_C1-19860 or rei:IE4771_CH02449 or pre:PCA10_10880 or hoh:Hoch_1299 or sok:D0B54_16535 or mme:Marme_2978 or avn:Avin_22380 or calt:Cal6303_0328 or reh:H16_A1535 or pset:THL1_2329 or bbt:BBta_6889 or thi:THI_2919 or hsi:BOX17_13615 or pset:THL1_3702 or rbd:ALSL_1589 or ppuu:PputUW4_05278 or mfla:GO485_18825 or paed:G5B38_10000 or pcq:PcP3B5_18910 or pset:THL1_4519 | -
S-(2,2-Dichloro-1-Hydroxy)Ethyl-Glutathione 2,2-Dichloroacetaldehyde-Lyase (Glutathione-Forming) | 2,2-Dichloroacetaldehyde + GSH ⇌ S-(2,2-Dichloro-1-hydroxy)ethyl glutathione | cytosol | 2.5.1.18 | reh:H16_B0522 or pre:PCA10_41180 or pmk:MDS_2979 or sjp:SJA_C1-19860 or rei:IE4771_CH02449 or pre:PCA10_10880 or hoh:Hoch_1299 or sok:D0B54_16535 or mme:Marme_2978 or avn:Avin_22380 or calt:Cal6303_0328 or reh:H16_A1535 or pset:THL1_2329 or bbt:BBta_6889 or thi:THI_2919 or hsi:BOX17_13615 or pset:THL1_3702 or rbd:ALSL_1589 or ppuu:PputUW4_05278 or mfla:GO485_18825 or paed:G5B38_10000 or pcq:PcP3B5_18910 or pset:THL1_4519 | -
4,5-Dihydro-4-Hydroxy-5-S-Glutathionyl-Benzo[A]Pyrene Glutathione-Lyase (Epoxide-Forming) | Benzo[a]pyrene-4,5-oxide + GSH ⇌ 4,5-Dihydro-4-hydroxy-5-S-glutathionyl-benzo[a]pyrene | cytosol | 2.5.1.18 | reh:H16_B0522 or pre:PCA10_41180 or pmk:MDS_2979 or sjp:SJA_C1-19860 or rei:IE4771_CH02449 or pre:PCA10_10880 or hoh:Hoch_1299 or sok:D0B54_16535 or mme:Marme_2978 or avn:Avin_22380 or calt:Cal6303_0328 or reh:H16_A1535 or pset:THL1_2329 or bbt:BBta_6889 or thi:THI_2919 or hsi:BOX17_13615 or pset:THL1_3702 or rbd:ALSL_1589 or ppuu:PputUW4_05278 or mfla:GO485_18825 or paed:G5B38_10000 or pcq:PcP3B5_18910 or pset:THL1_4519 | -
2-Bromoacetaldehyde:Glutathione S-(Formylmethyl)Transferase | 2-Bromoacetaldehyde + GSH ⇌ HBr + S-(Formylmethyl)glutathione + H+ | cytosol | 2.5.1.18 | reh:H16_B0522 or pre:PCA10_41180 or pmk:MDS_2979 or sjp:SJA_C1-19860 or rei:IE4771_CH02449 or pre:PCA10_10880 or hoh:Hoch_1299 or sok:D0B54_16535 or mme:Marme_2978 or avn:Avin_22380 or calt:Cal6303_0328 or reh:H16_A1535 or pset:THL1_2329 or bbt:BBta_6889 or thi:THI_2919 or hsi:BOX17_13615 or pset:THL1_3702 or rbd:ALSL_1589 or ppuu:PputUW4_05278 or mfla:GO485_18825 or paed:G5B38_10000 or pcq:PcP3B5_18910 or pset:THL1_4519 | -
1,2-Dibromoethane:Glutathione Ethylenetransferase | 1,2-Dibromoethane + GSH ⇌ Glutathione episulfonium ion + H+ + 2 HBr | cytosol | 2.5.1.18 | reh:H16_B0522 or pre:PCA10_41180 or pmk:MDS_2979 or sjp:SJA_C1-19860 or rei:IE4771_CH02449 or pre:PCA10_10880 or hoh:Hoch_1299 or sok:D0B54_16535 or mme:Marme_2978 or avn:Avin_22380 or calt:Cal6303_0328 or reh:H16_A1535 or pset:THL1_2329 or bbt:BBta_6889 or thi:THI_2919 or hsi:BOX17_13615 or pset:THL1_3702 or rbd:ALSL_1589 or ppuu:PputUW4_05278 or mfla:GO485_18825 or paed:G5B38_10000 or pcq:PcP3B5_18910 or pset:THL1_4519 | -
(1R)-Glutathionyl-(2R)-Hydroxy-1,2-Dihydronaphthalene Glutathione-Lyase (Epoxide-Forming) | GSH + (1S,2R)-Naphthalene epoxide ⇌ (1R)-Glutathionyl-(2R)-hydroxy-1,2-dihydronaphthalene | cytosol | 2.5.1.18 | reh:H16_B0522 or pre:PCA10_41180 or pmk:MDS_2979 or sjp:SJA_C1-19860 or rei:IE4771_CH02449 or pre:PCA10_10880 or hoh:Hoch_1299 or sok:D0B54_16535 or mme:Marme_2978 or avn:Avin_22380 or calt:Cal6303_0328 or reh:H16_A1535 or pset:THL1_2329 or bbt:BBta_6889 or thi:THI_2919 or hsi:BOX17_13615 or pset:THL1_3702 or rbd:ALSL_1589 or ppuu:PputUW4_05278 or mfla:GO485_18825 or paed:G5B38_10000 or pcq:PcP3B5_18910 or pset:THL1_4519 | -
3,4-Dihydro-3-Hydroxy-4-S-Glutathionyl Bromobenzene Glutathione-Lyase (Epoxide-Forming) | Bromobenzene-3,4-oxide + GSH ⇌ 3,4-Dihydro-3-hydroxy-4-S-glutathionyl bromobenzene | cytosol | 2.5.1.18 | reh:H16_B0522 or pre:PCA10_41180 or pmk:MDS_2979 or sjp:SJA_C1-19860 or rei:IE4771_CH02449 or pre:PCA10_10880 or hoh:Hoch_1299 or sok:D0B54_16535 or mme:Marme_2978 or avn:Avin_22380 or calt:Cal6303_0328 or reh:H16_A1535 or pset:THL1_2329 or bbt:BBta_6889 or thi:THI_2919 or hsi:BOX17_13615 or pset:THL1_3702 or rbd:ALSL_1589 or ppuu:PputUW4_05278 or mfla:GO485_18825 or paed:G5B38_10000 or pcq:PcP3B5_18910 or pset:THL1_4519 | -
1-Nitro-5-Glutathionyl-6-Hydroxy-5,6-Dihydronaphthalene Glutathione-Lyase (Epoxide-Forming) | GSH + 1-Nitronaphthalene-5,6-oxide ⇌ 1-Nitro-5-glutathionyl-6-hydroxy-5,6-dihydronaphthalene | cytosol | 2.5.1.18 | reh:H16_B0522 or pre:PCA10_41180 or pmk:MDS_2979 or sjp:SJA_C1-19860 or rei:IE4771_CH02449 or pre:PCA10_10880 or hoh:Hoch_1299 or sok:D0B54_16535 or mme:Marme_2978 or avn:Avin_22380 or calt:Cal6303_0328 or reh:H16_A1535 or pset:THL1_2329 or bbt:BBta_6889 or thi:THI_2919 or hsi:BOX17_13615 or pset:THL1_3702 or rbd:ALSL_1589 or ppuu:PputUW4_05278 or mfla:GO485_18825 or paed:G5B38_10000 or pcq:PcP3B5_18910 or pset:THL1_4519 | -
(1R)-Hydroxy-(2R)-Glutathionyl-1,2-Dihydronaphthalene Glutathione-Lyase (Epoxide-Forming) | (1R,2S)-Naphthalene epoxide + GSH ⇌ (1R)-Hydroxy-(2R)-glutathionyl-1,2-dihydronaphthalene | cytosol | 2.5.1.18 | reh:H16_B0522 or pre:PCA10_41180 or pmk:MDS_2979 or sjp:SJA_C1-19860 or rei:IE4771_CH02449 or pre:PCA10_10880 or hoh:Hoch_1299 or sok:D0B54_16535 or mme:Marme_2978 or avn:Avin_22380 or calt:Cal6303_0328 or reh:H16_A1535 or pset:THL1_2329 or bbt:BBta_6889 or thi:THI_2919 or hsi:BOX17_13615 or pset:THL1_3702 or rbd:ALSL_1589 or ppuu:PputUW4_05278 or mfla:GO485_18825 or paed:G5B38_10000 or pcq:PcP3B5_18910 or pset:THL1_4519 | -
1-Nitro-7-Glutathionyl-8-Hydroxy-7,8-Dihydronaphthalene Glutathione-Lyase (Epoxide-Forming) | GSH + 1-Nitronaphthalene-7,8-oxide ⇌ 1-Nitro-7-glutathionyl-8-hydroxy-7,8-dihydronaphthalene | cytosol | 2.5.1.18 | reh:H16_B0522 or pre:PCA10_41180 or pmk:MDS_2979 or sjp:SJA_C1-19860 or rei:IE4771_CH02449 or pre:PCA10_10880 or hoh:Hoch_1299 or sok:D0B54_16535 or mme:Marme_2978 or avn:Avin_22380 or calt:Cal6303_0328 or reh:H16_A1535 or pset:THL1_2329 or bbt:BBta_6889 or thi:THI_2919 or hsi:BOX17_13615 or pset:THL1_3702 or rbd:ALSL_1589 or ppuu:PputUW4_05278 or mfla:GO485_18825 or paed:G5B38_10000 or pcq:PcP3B5_18910 or pset:THL1_4519 | -
Trichloroethanol:NAD+ oxidoreductase | Chloral hydrate + NADH + H+ ⇌ Trichloroethanol + H2O + NAD | cytosol | 1.1.1.1 | nfa:NFA_35620 or strf:ASR50_32600 or pcq:PcP3B5_47450 or lfu:HR49_11570 or pre:PCA10_55840 or actn:L083_3613 or bpt:Bpet3517 or bky:D1093_07110 or reh:H16_B1699 or scl:sce0475 or lys:LBYS11_11750 | -